Metabolic network rhea_CHLRE of Chlamydomonas reinhardtii (Chlamydomonas smithii): one group of reactions.

- allantoicase: urea + (S)-ureidoglycolate <=> allantoate + H2O [generic compartment 1]. Genes: CHLRE_11g482650v5

Group: Hydrolases: acting on carbon-nitrogen bonds, other than peptide bonds (EC 3.5)
